KDO(2)-lipid A biosynthesis in Acinetobacter rongchengensis

Class: Glycolipid biosynthesis. Proteins placed by automatic annotation (unreviewed entries).

Sub-pathway: KDO(2)-lipid A from CMP-3-deoxy-D-manno-octulosonate and lipid IV(A)
Step 3 of 4: Kdo2-lipid IVA acyltransferase (EC 2.3.1.241). Genes: lpxL (D7V20_03755, A0A3A8F9P7)
  an alpha-Kdo-(2->4)-alpha-Kdo-(2->6)-lipid IVA + a fatty acyl-[ACP] = an alpha-Kdo-(2->4)-alpha-Kdo-(2->6)-(acyl)-lipid IVA + holo-[ACP] [RHEA:69396]

Not placed at a step:
Other members. Genes: acpP (D7V20_07610, A0A3A8F5K9)
